# N-Glycan biosynthesis - Formica exsecta (narrow-headed ant)
KEGG pathway fex00510
Organism: Formica exsecta (narrow-headed ant) (Eukaryotes > Animals > Insects > Hymenoptera)
Derived from the reference map by orthology, which does not show that the pathway is active here.
Class: Metabolism > Glycan biosynthesis and metabolism

N-glycan precursor trimming (module M00073, complete in this genome)
1. (Glc)3 (GlcNAc)2 (Man)9 (Asn)1 => (Glc)2 (GlcNAc)2 (Man)9 (Asn)1. H2O + G00009 <=> beta-D-Glucose + G00171 (R05979, EC 3.2.1.106). Catalysed by mannosyl-oligosaccharide glucosidase: GCS1 (115246272).
2. (Glc)2 (GlcNAc)2 (Man)9 (Asn)1 => (Glc)1 (GlcNAc)2 (Man)9 (Asn)1. H2O + G00171 <=> D-Glucose + G00010 (R05980, EC 3.2.1.207). Catalysed by mannosyl-oligosaccharide alpha-1,3-glucosidase: GCS2alpha (115246378).
3. (Glc)1 (GlcNAc)2 (Man)9 (Asn)1 => (GlcNAc)2 (Man)9 (Asn)1. H2O + G00010 <=> D-Glucose + G00011 (R05981, EC 3.2.1.207). Catalysed by mannosyl-oligosaccharide alpha-1,3-glucosidase: GCS2alpha.
4. (GlcNAc)2 (Man)9 (Asn)1 => (GlcNAc)2 (Man)8 (Asn)1. H2O + G00011 <=> D-Mannose + G10694 (R06722, EC 3.2.1.209). Catalysed by endoplasmic reticulum Man9GlcNAc2 1,2-alpha-mannosidase: alpha-Man-Ib (115239828).
5. (GlcNAc)2 (Man)8 (Asn)1 => (GlcNAc)2 (Man)5 (Asn)1. G10694 + 3 H2O <=> G00012 + 3 D-Mannose (R12479, EC 3.2.1.113). Catalysed by mannosyl-oligosaccharide alpha-1,2-mannosidase: alpha-Man-Ia (115241730).

N-glycan precursor biosynthesis (module M00055, partly present)
1. Dolichyl phosphate => N-Acetyl-D-glucosaminyldiphosphodolichol. UDP-N-acetyl-alpha-D-glucosamine + Dolichyl phosphate <=> UMP + N-Acetyl-D-glucosaminyldiphosphodolichol (R05969, EC 2.7.8.15). Catalysed by UDP-N-acetylglucosamine--dolichyl-phosphate N-acetylglucosaminephosphotransferase: Alg7 (115234860).
2. N-Acetyl-D-glucosaminyldiphosphodolichol => N,N'-Chitobiosyldiphosphodolichol. UDP-N-acetyl-D-glucosamine + N-Acetyl-D-glucosaminyldiphosphodolichol <=> UDP + N,N'-Chitobiosyldiphosphodolichol (R05970, EC 2.4.1.141). Catalysed by beta-1,4-N-acetylglucosaminyltransferase: Alg13 (115245463).
3. N,N'-Chitobiosyldiphosphodolichol => (GlcNAc)2 (Man)1 (PP-Dol)1. GDP-D-mannose + N,N'-Chitobiosyldiphosphodolichol <=> GDP + G00003 (R05972, EC 2.4.1.142). Catalysed by beta-1,4-mannosyltransferase: 115235904.
4. (GlcNAc)2 (Man)1 (PP-Dol)1 => (GlcNAc)2 (Man)2 (PP-Dol)1. GDP-D-mannose + G00003 <=> GDP + G00004 (R05973, EC 2.4.1.132). Catalysed by alpha-1,3/alpha-1,6-mannosyltransferase: Alg2 (115240641).
5. (GlcNAc)2 (Man)2 (PP-Dol)1 => (GlcNAc)2 (Man)3 (PP-Dol)1. GDP-D-mannose + G00004 <=> GDP + G00005 (R06238, EC 2.4.1.257). Catalysed by alpha-1,3/alpha-1,6-mannosyltransferase: Alg2.
6. (GlcNAc)2 (Man)3 (PP-Dol)1 => (GlcNAc)2 (Man)4 (PP-Dol)1. G00005 + GDP-D-mannose <=> G10526 + GDP (R06127, EC 2.4.1.131). Catalysed by alpha-1,2-mannosyltransferase: Alg11 (115245740).
7. (GlcNAc)2 (Man)4 (PP-Dol)1 => (GlcNAc)2 (Man)5 (PP-Dol)1. G10526 + GDP-D-mannose <=> G00006 + GDP (R06128, EC 2.4.1.131). Catalysed by alpha-1,2-mannosyltransferase: Alg11.
8. (GlcNAc)2 (Man)5 (PP-Dol)1 => (GlcNAc)2 (Man)6 (PP-Dol)1. Dolichyl phosphate D-mannose + G00006 <=> Dolichyl phosphate + G10595 (R06258, EC 2.4.1.258). Catalysed by alpha-1,3-mannosyltransferase: Alg3 (115239308).
9. (GlcNAc)2 (Man)6 (PP-Dol)1 => (GlcNAc)2 (Man)7 (PP-Dol)1. Dolichyl phosphate D-mannose + G10595 <=> Dolichyl phosphate + G10596 (R06259, EC 2.4.1.259). Catalysed by alpha-1,2-mannosyltransferase: Alg9 (115235299).
10. (GlcNAc)2 (Man)7 (PP-Dol)1 => (GlcNAc)2 (Man)8 (PP-Dol)1. Dolichyl phosphate D-mannose + G10596 <=> Dolichyl phosphate + G10597 (R06260, EC 2.4.1.260). Catalysed by alpha-1,6-mannosyltransferase: Alg12 (115243518).
11. (GlcNAc)2 (Man)8 (PP-Dol)1 => (GlcNAc)2 (Man)9 (PP-Dol)1. Dolichyl phosphate D-mannose + G10597 <=> Dolichyl phosphate + G00007 (R06261, EC 2.4.1.261). Catalysed by alpha-1,2-mannosyltransferase: Alg9.
12. From the substrate of step 1: Dolichyl phosphate => Dolichyl beta-D-glucosyl phosphate. UDP-glucose + Dolichyl phosphate <=> UDP + Dolichyl beta-D-glucosyl phosphate (R01005, EC 2.4.1.117). Catalysed by dolichyl-phosphate beta-glucosyltransferase: 115242286, wol (115242287).
13. Dolichyl beta-D-glucosyl phosphate + (GlcNAc)2 (Man)9 (PP-Dol)1 => (Glc)1 (GlcNAc)2 (Man)9 (PP-Dol)1. Dolichyl D-glucosyl phosphate + G00007 <=> Dolichyl phosphate + G10598 (R06262, EC 2.4.1.267). Catalysed by alpha-1,3-glucosyltransferase: 115237522.
14. (Glc)1 (GlcNAc)2 (Man)9 (PP-Dol)1 => (Glc)2 (GlcNAc)2 (Man)9 (PP-Dol)1. Dolichyl D-glucosyl phosphate + G10598 <=> Dolichyl phosphate + G10599 (R06263, EC 2.4.1.265). Catalysed by alpha-1,3-glucosyltransferase: xit (115235414).
15. (Glc)2 (GlcNAc)2 (Man)9 (PP-Dol)1 => (Glc)3 (GlcNAc)2 (Man)9 (PP-Dol)1. Dolichyl D-glucosyl phosphate + G10599 <=> Dolichyl phosphate + G00008 (R06264, EC 2.4.1.256). Catalysed by alpha-1,2-glucosyltransferase: Alg10 (115238700).

N-glycan biosynthesis, complex type (module M00075, partly present)
1. (GlcNAc)3 (Man)5 (Asn)1 => (GlcNAc)3 (Man)3 (Asn)1. G00013 + 2 H2O <=> G00014 + 2 alpha-D-Mannose (R05984, EC 3.2.1.114). Catalysed by alpha-mannosidase II: alpha-Man-IIa (115237693).
2. (GlcNAc)3 (Man)3 (Asn)1 => (GlcNAc)4 (Man)3 (Asn)1. UDP-N-acetyl-D-glucosamine + G00014 <=> UDP + G00015 (R05985, EC 2.4.1.143). Catalysed by alpha-1,6-mannosyl-glycoprotein beta-1,2-N-acetylglucosaminyltransferase: Mgat2 (115239041).
3. (GlcNAc)4 (Man)3 (Asn)1 => (GlcNAc)5 (Man)3 (Asn)1. UDP-N-acetyl-D-glucosamine + G00015 <=> UDP + G00019 (R05986, EC 2.4.1.144). Catalysed by beta-1,4-mannosyl-glycoprotein beta-1,4-N-acetylglucosaminyltransferase: Mgat3 (115234859).
4. From the product of step 2: (GlcNAc)4 (Man)3 (Asn)1 => (GlcNAc)5 (Man)3 (Asn)1. UDP-N-acetyl-D-glucosamine + G00015 <=> UDP + G00020 (R05987, EC 2.4.1.145). Catalysed by alpha-1,3-mannosylglycoprotein beta-1,4-N-acetylglucosaminyltransferase A/B: Mgat4a (115235976).
5. (GlcNAc)5 (Man)3 (Asn)1 => (GlcNAc)6 (Man)3 (Asn)1. Reaction R05991. No gene is listed for this step.
6. (GlcNAc)6 (Man)3 (Asn)1 => (GlcNAc)7 (Man)3 (Asn)1. Reaction R05992. No gene is listed for this step.
7. From the product of step 2: (GlcNAc)4 (Man)3 (Asn)1 => Core fucose. GDP-L-fucose + G00015 <=> GDP + Core fucose (R05988, EC 2.4.1.68). Catalysed by glycoprotein 6-alpha-L-fucosyltransferase: FucT6 (115237248).
8. Core fucose => (Gal)2 (GlcNAc)4 (LFuc)1 (Man)3 (Asn)1. Reaction R05989. No gene is listed for this step.
9. (Gal)2 (GlcNAc)4 (LFuc)1 (Man)3 (Asn)1 => DS 3. Reaction R05990. No gene is listed for this step.

Further reactions
- (Glc)3 (GlcNAc)2 (Man)9 (PP-Dol)1 + Protein asparagine => Dolichyl diphosphate + (Glc)3 (GlcNAc)2 (Man)9 (Asn)1. Protein asparagine + G00008 <=> Dolichyl diphosphate + G00009 (R05976, EC 2.4.99.18). Catalysed by dolichyl-diphosphooligosaccharide---protein glycosyltransferase: Stt3A (115232710), Stt3B (115234248), 115240189; dolichyl-diphosphooligosaccharide---protein glycosyltransferase subunit 1 (ribophorin I): Rpn1 (115233377); dolichyl-diphosphooligosaccharide---protein glycosyltransferase subunit 2 (ribophorin II): OstDelta (115233491); dolichyl-diphosphooligosaccharide---protein glycosyltransferase subunit DAD1/OST2: Dad1 (115234007); dolichyl-diphosphooligosaccharide---protein glycosyltransferase subunit DDOST/WBP1: Ost48 (115236146); dolichyl-diphosphooligosaccharide---protein glycosyltransferase subunit MAGT1/TUSC3: Ostgamma (115238139); oligosaccharyltransferase complex subunit OSTC: 115239883; transmembrane protein 258: kud (115235981); dolichyl-diphosphooligosaccharide--protein glycosyltransferase subunit KCP2: 115234637.
- Dolichol => Dolichyl phosphate. CTP + Dolichol <=> CDP + Dolichyl phosphate (R01018, EC 2.7.1.108). Catalysed by dolichol kinase: Dolk (115233676).
- GDP-mannose + Dolichyl phosphate => Dolichyl phosphate D-mannose. GDP-mannose + Dolichyl phosphate <=> GDP + Dolichyl phosphate D-mannose (R01009, EC 2.4.1.83). Catalysed by dolichol-phosphate mannosyltransferase: Dpm1 (115236903); dolichol-phosphate mannosyltransferase subunit 3: Dpm3 (115233793).
- (GlcNAc)2 (Man)5 (Asn)1 => (GlcNAc)3 (Man)5 (Asn)1. UDP-N-acetyl-D-glucosamine + G00012 <=> UDP + G00013 (R05983, EC 2.4.1.101). Catalysed by alpha-1,3-mannosyl-glycoprotein beta-1,2-N-acetylglucosaminyltransferase: Mgat1 (115242079).
- Dolichyl diphosphate => Dolichyl phosphate. Dolichyl diphosphate + H2O <=> Dolichyl phosphate + Orthophosphate (R01004, EC 3.6.1.43). Catalysed by dolichyldiphosphatase: 115240914.
- Polyprenol => Dolichol. Dolichol + NADP+ <=> Polyprenol + NADPH + H+ (R12299, EC 1.3.1.94). Catalysed by 3-oxo-5-alpha-steroid 4-dehydrogenase 3 / polyprenol reductase: 115238156.
- ditrans,polycis-Polyprenal => Dolichal. Dolichal + NADP+ <=> ditrans,polycis-Polyprenal + NADPH + H+ (R13444, EC 1.3.1.94). Catalysed by 3-oxo-5-alpha-steroid 4-dehydrogenase 3 / polyprenol reductase: 115238156.

Interactions and regulation (reference wiring, genes placed by orthology)
- Key: -> activation, -| inhibition, => induced expression, =| repressed expression, --- binding, -+- dissociation, ..> indirect effect, -/- lost interaction, ... state change.
- alpha-Man-Ib is linked to alpha-Man-Ia (relation type not given)
- alpha-Man-Ia is linked to Mgat1 (relation type not given)

Modules complete in this genome
- N-glycosylation by oligosaccharyltransferase (M00072)
- N-glycan precursor trimming (M00073)
